Lelliottia_amnigena_S32_bc32__testmultiplegenomes_RAST_fbamodel_SEED_model (TheMEMOLab/SalmonMicrobialGenomeAtlas_SMGA): Fatty Acid Degradation
Organism: Lelliottia amnigena
9 reactions and 16 genes.
The model file names no subsystems; reactions are grouped by the subsystem or pathway that their identifiers have in BiGG, VMH, KEGG or MetaCyc, so a group may be only a fragment of its pathway.

1. Acetyl-CoA:acetyl-CoA C-acetyltransferase (rxn00178_c0), EC 2.3.1.9
   2 Acetyl-CoA => CoA + Acetoacetyl-CoA  (cytosol_0)
   Genes: (Lelliottia_amnigena_S32_bc32__testmultiplegenomes.RAST.CDS.3806 or Lelliottia_amnigena_S32_bc32__testmultiplegenomes.RAST.CDS.3805) or (Lelliottia_amnigena_S32_bc32__testmultiplegenomes.RAST.CDS.2907 or Lelliottia_amnigena_S32_bc32__testmultiplegenomes.RAST.CDS.4412 or Lelliottia_amnigena_S32_bc32__testmultiplegenomes.RAST.CDS.2906 or Lelliottia_amnigena_S32_bc32__testmultiplegenomes.RAST.CDS.2905 or Lelliottia_amnigena_S32_bc32__testmultiplegenomes.RAST.CDS.4411)

2. (S)-3-Hydroxybutanoyl-CoA:NAD+ oxidoreductase (rxn01451_c0), EC 1.1.1.211, 1.1.1.35
   NAD + (S)-3-Hydroxybutyryl-CoA <=> NADH + H+ + Acetoacetyl-CoA  (cytosol_0)
   Genes: (Lelliottia_amnigena_S32_bc32__testmultiplegenomes.RAST.CDS.2912 or Lelliottia_amnigena_S32_bc32__testmultiplegenomes.RAST.CDS.4414 or Lelliottia_amnigena_S32_bc32__testmultiplegenomes.RAST.CDS.4413 or Lelliottia_amnigena_S32_bc32__testmultiplegenomes.RAST.CDS.2909 or Lelliottia_amnigena_S32_bc32__testmultiplegenomes.RAST.CDS.4415 or Lelliottia_amnigena_S32_bc32__testmultiplegenomes.RAST.CDS.2910 or Lelliottia_amnigena_S32_bc32__testmultiplegenomes.RAST.CDS.2911 or Lelliottia_amnigena_S32_bc32__testmultiplegenomes.RAST.CDS.2908) or (Lelliottia_amnigena_S32_bc32__testmultiplegenomes.RAST.CDS.2912 or Lelliottia_amnigena_S32_bc32__testmultiplegenomes.RAST.CDS.4414 or Lelliottia_amnigena_S32_bc32__testmultiplegenomes.RAST.CDS.4413 or Lelliottia_amnigena_S32_bc32__testmultiplegenomes.RAST.CDS.2909 or Lelliottia_amnigena_S32_bc32__testmultiplegenomes.RAST.CDS.2910 or Lelliottia_amnigena_S32_bc32__testmultiplegenomes.RAST.CDS.4415 or Lelliottia_amnigena_S32_bc32__testmultiplegenomes.RAST.CDS.2908 or Lelliottia_amnigena_S32_bc32__testmultiplegenomes.RAST.CDS.2911)

3. (S)-3-Hydroxybutanoyl-CoA hydro-lyase (rxn02167_c0), EC 4.2.1.-, 4.2.1.17, 4.2.1.55
   (S)-3-Hydroxybutyryl-CoA => H2O + Crotonyl-CoA  (cytosol_0)
   Genes: Lelliottia_amnigena_S32_bc32__testmultiplegenomes.RAST.CDS.2912 or Lelliottia_amnigena_S32_bc32__testmultiplegenomes.RAST.CDS.4414 or Lelliottia_amnigena_S32_bc32__testmultiplegenomes.RAST.CDS.4413 or Lelliottia_amnigena_S32_bc32__testmultiplegenomes.RAST.CDS.2909 or Lelliottia_amnigena_S32_bc32__testmultiplegenomes.RAST.CDS.4415 or Lelliottia_amnigena_S32_bc32__testmultiplegenomes.RAST.CDS.2910 or Lelliottia_amnigena_S32_bc32__testmultiplegenomes.RAST.CDS.2908 or Lelliottia_amnigena_S32_bc32__testmultiplegenomes.RAST.CDS.2911

4. Octanoyl-CoA:oxygen 2-oxidoreductase (rxn02679_c0), EC 1.3.3.6, 1.3.99.-, 1.3.99.13
   FAD + H+ + Octanoyl-CoA <=> FADH2 + (2E)-Octenoyl-CoA  (cytosol_0)
   Genes: Lelliottia_amnigena_S32_bc32__testmultiplegenomes.RAST.CDS.1606

5. Decanoyl-CoA:(acceptor) 2,3-oxidoreductase (rxn03253_c0), EC 1.3.3.6, 1.3.99.-, 1.3.99.13
   FAD + H+ + Decanoyl-CoA <=> FADH2 + (2E)-Decenoyl-CoA  (cytosol_0)
   Genes: Lelliottia_amnigena_S32_bc32__testmultiplegenomes.RAST.CDS.1606

6. Tetradecanoyl-CoA:(acceptor) 2,3-oxidoreductase (rxn02803_c0), EC 1.3.3.6, 1.3.99.-, 1.3.99.13
   FAD + H+ + Myristoyl-CoA <=> FADH2 + (2E)-Tetradecenoyl-CoA  (cytosol_0)
   Genes: Lelliottia_amnigena_S32_bc32__testmultiplegenomes.RAST.CDS.1606

7. (S)-3-Hydroxybutanoyl-CoA 3-epimerase (rxn02345_c0), EC 5.1.2.3
   (S)-3-Hydroxybutyryl-CoA <=> (R)-3-Hydroxybutanoyl-CoA  (cytosol_0)
   Genes: Lelliottia_amnigena_S32_bc32__testmultiplegenomes.RAST.CDS.2909 or Lelliottia_amnigena_S32_bc32__testmultiplegenomes.RAST.CDS.4414 or Lelliottia_amnigena_S32_bc32__testmultiplegenomes.RAST.CDS.4413 or Lelliottia_amnigena_S32_bc32__testmultiplegenomes.RAST.CDS.2912 or Lelliottia_amnigena_S32_bc32__testmultiplegenomes.RAST.CDS.2908 or Lelliottia_amnigena_S32_bc32__testmultiplegenomes.RAST.CDS.2911 or Lelliottia_amnigena_S32_bc32__testmultiplegenomes.RAST.CDS.2910 or Lelliottia_amnigena_S32_bc32__testmultiplegenomes.RAST.CDS.4415

8. Palmitoyl-CoA:oxygen 2-oxidoreductase (rxn00946_c0), EC 1.3.3.6, 1.3.8.9, 1.3.99.-
   FAD + H+ + Palmitoyl-CoA <=> FADH2 + (2E)-Hexadecenoyl-CoA  (cytosol_0)
   Genes: Lelliottia_amnigena_S32_bc32__testmultiplegenomes.RAST.CDS.1606

9. Hexanoyl-CoA:(acceptor) 2,3-oxidoreductase (rxn03251_c0), EC 1.3.3.6, 1.3.8.1, 1.3.99.-
   FAD + H+ + Hexanoyl-CoA <=> FADH2 + (2E)-Hexenoyl-CoA  (cytosol_0)
   Genes: Lelliottia_amnigena_S32_bc32__testmultiplegenomes.RAST.CDS.1606